One subsystem of EMBL GEMs Clostridium felsineum DSM 794, a genome-scale metabolic model of Clostridium felsineum DSM 794: 13 reactions and 10 genes.
The model file names no subsystems; reactions are grouped by the subsystem or pathway that their identifiers have in BiGG, VMH, KEGG or MetaCyc, so a group may be only a fragment of its pathway.

- Starch -> Dextrin in the extracellular space. Alpha amylase (EC 3.2.1.1), encoded by WP_077895216.1.
- H2O + NAD+ + Propanal -> 2 H+ + NADH + Propionate (n-C3:0) in the cytosol. Aldehyde dehydrogenase  propanal  NAD, encoded by WP_077895165.1.
- H2O + NAD+ + Aminoacetaldehyde -> Glycine + H+ + NADH in the cytosol. Aldehyde dehydrogenase  aminoacetaldehyde  NAD, encoded by WP_077895165.1.
- L-Arabinose + H+ + NADPH <-> NADP+ + L Arabinitol in the cytosol. Arabinose reductase (EC 1.1.1.2, 1.1.1.21), encoded by WP_077894787.1 or WP_077895400.1.
- H2O + Cellobiose -> 2 D-Glucose in the extracellular space. Beta glucosidase  cellobiose (EC 3.2.1.21, 3.2.1.74), encoded by WP_077894368.1.
- H2O + Alpha Methyl D glucoside -> D-Glucose + Methanol in the extracellular space. Beta glucosidase  methyl alpha D glucoside (EC 3.2.1.21), encoded by WP_077894368.1.
- H2O + Beta Methylglucoside -> D-Glucose + Methanol in the extracellular space. Beta glucosidase (EC 3.2.1.21), encoded by WP_077894368.1.
- H2O + Formamide -> Formate + Ammonium in the cytosol. FORAMD (EC 3.5.1.49), no gene assigned.
- 2 Glyoxylate + H+ -> CO2 + 2 Hydroxy 3 oxopropanoate in the cytosol. Glyoxalate carboligase (EC 4.1.1.47), no gene assigned.
- (R)-Glycerate + NAD+ <-> H+ + NADH + 2 Hydroxy 3 oxopropanoate in the cytosol. 2 hydroxy 3 oxopropionate reductase  NAD (EC 1.1.1, 1.1.1.60), encoded by WP_077893404.1.
- 3 H2O + Alpha L Arabinan -> 3 L-Arabinose in the extracellular space. Alpha N arabinofuranosidase, encoded by WP_077894868.1.
- Beta D glucose 6 phosphate <-> Beta D Glucose 1 phosphate in the cytosol. B phosphoglucomutase (EC 5.4.2.6), encoded by WP_077895508.1.
- H2O + Salicin 6-phosphate -> D-Glucose 6-phosphate + 2 Hydroxymethyl phenol in the cytosol. Salicin 6 phosphate glucohydrolase (EC 3.2.1.86), encoded by WP_077892947.1 or WP_077894921.1.

Genes: WP_077895216.1, WP_077895165.1, WP_077894787.1, WP_077895400.1, WP_077894368.1, WP_077893404.1, WP_077894868.1, WP_077895508.1, WP_077892947.1, WP_077894921.1

Subsystem: Carbohydrates and related molecules